Clusters of the STRING functional association network
Organism: Clostridium novyi NT

Tyrosine metabolism, and Citrate cycle (TCA cycle): ABK62304.1, ABK60824.1, ABK62375.1, ABK61663.1, asnA, ABK60381.1, ABK60873.1, ABK61535.1, ABK61132.1, ABK61562.1
Citrate cycle (TCA cycle): ABK62304.1, ABK60824.1, ABK60381.1, ABK60873.1, ABK61535.1
Tyrosine metabolism, and Glutathione metabolism: ABK62375.1, ABK61663.1, asnA, ABK61132.1, ABK61562.1
Fatty acid biosynthesis, and Phosphopantetheine: ABK62281.1, ABK62410.1, ABK62632.1, ABK60402.1, ABK60525.1, fabH, acpP, ABK60789.1, fabD, fabG, ABK60907.1, accB, fabZ, accC, accD, accA, acpP-2, ABK61260.1, ABK61485.1
Fatty acid biosynthesis: ABK62281.1, ABK62410.1, fabH, fabD, fabG, ABK60907.1, accB, fabZ, accC, accD, accA, ABK61260.1
CoA carboxylase activity: accB, accC, accD, accA, ABK61260.1
Fatty acid synthase activity: fabH, fabD, fabG, ABK60907.1, fabZ
Mixed, incl. Electron transfer flavoprotein domain, and Butyrate metabolic process: ABK62368.1, ABK62369.1, ABK60973.1, ABK62467.1, ABK62468.1, gltA, ABK62470.1, ABK62471.1, ABK60357.1, bhbD, etfA, ABK62472.1, ABK62038.1, ABK62010.1, rex, ABK62474.1, ABK62507.1, ABK62550.1, bhbD-2, ABK61596.1, ABK61465.1, ABK61226.1, ABK62049.1, ABK61640.1, ABK61261.1, ABK60796.1, ABK60443.1, etfA-2, ABK61469.1, ABK60827.1
Mixed, incl. Electron transfer flavoprotein domain, and Butyrate metabolic process: ABK62368.1, ABK62369.1, ABK60973.1, bhbD, etfA, ABK62472.1, ABK62038.1, ABK62010.1, rex, ABK62474.1, ABK62507.1, ABK62550.1, bhbD-2, ABK61596.1, ABK61465.1, ABK61226.1, ABK62049.1, ABK61640.1, ABK61261.1, ABK60796.1, ABK60443.1, etfA-2, ABK61469.1, ABK60827.1
Electron transfer flavoprotein domain, and Butyrate metabolic process: bhbD, etfA, ABK62472.1, ABK62038.1, ABK62010.1, ABK62507.1, ABK62550.1, bhbD-2, ABK61596.1, ABK61465.1, ABK61226.1, ABK62049.1, ABK61640.1, ABK61261.1, ABK60796.1, ABK60443.1, etfA-2, ABK61469.1, ABK60827.1
Butyrate metabolic process, and Electron transfer flavoprotein domain: bhbD, etfA, ABK62472.1, ABK62038.1, ABK62010.1, ABK62507.1, ABK62550.1, bhbD-2, etfA-2, ABK61469.1, ABK60827.1
Electron transfer flavoprotein domain, and acyl-CoA dehydrogenase activity: etfA, ABK62472.1, ABK62038.1, etfA-2, ABK61469.1, ABK60827.1
Butyrate metabolic process: bhbD, ABK62010.1, ABK62507.1, ABK62550.1, bhbD-2
Mixed, incl. Electron transfer flavoprotein domain, and GntR, C-terminal: ABK61226.1, ABK62049.1, ABK61640.1, ABK61261.1, ABK60796.1, ABK60443.1
Mixed, incl. HhH-GPD domain, and Alpha-helical ferredoxin: ABK62467.1, ABK62468.1, gltA, ABK62470.1, ABK62471.1, ABK60357.1
Mixed, incl. Pentose phosphate pathway, and Starch and sucrose metabolism: ABK61777.1, ABK62354.1, nagA, ABK62401.1, pulA, pgi, rpiB, glgC, glgD, tal, malQ, ABK61348.1, glmU, prs, glmM, glmS, ABK61632.1, glgA, ABK60533.1, ABK61727.1, ABK61598.1, pdxS, pfkA, ABK60358.1, ABK61083.1, pgk, tpiA, gpmI, eno, nagB, deoC, deoB, fbp, galE, galU, manA, glpX, ABK61674.1, galU-2, ABK61287.1, ABK61064.1, ABK60366.1
Pentose phosphate pathway, and Glycolysis / Gluconeogenesis: nagA, ABK62401.1, pgi, rpiB, tal, glmU, glmM, glmS, ABK61632.1, ABK61727.1, ABK61598.1, pdxS, pfkA, ABK60358.1, ABK61083.1, pgk, tpiA, gpmI, eno, nagB, deoC, deoB, fbp, manA, glpX, ABK61287.1, ABK61064.1, ABK60366.1
Pentose phosphate pathway, and Glycolysis: pgi, rpiB, tal, ABK61727.1, ABK61598.1, pdxS, pfkA, ABK60358.1, ABK61083.1, pgk, tpiA, gpmI, eno, deoC, deoB, fbp, glpX, ABK60366.1
Glycolysis, and Sugar-phosphatase activity: pgi, tal, pfkA, ABK60358.1, ABK61083.1, pgk, tpiA, gpmI, eno, fbp, glpX
Pentose phosphate pathway: pgi, tal, pfkA, ABK60358.1, fbp
Glycolysis: ABK61083.1, pgk, tpiA, gpmI, eno
Large ribosomal subunit rRNA binding, and Ribosomal protein L7/L12, C-terminal: nusG, rplK, rplA, rplJ, rplL
Pentose phosphate pathway: rpiB, ABK61727.1, ABK61598.1, deoC, deoB, ABK60366.1
Amino sugar and nucleotide sugar metabolism: nagA, ABK62401.1, glmU, glmM, glmS, ABK61632.1, nagB, manA, ABK61287.1, ABK61064.1
Glucose permease domain IIB, and Streptomycin biosynthesis: ABK62401.1, ABK61632.1, manA, ABK61287.1, ABK61064.1
Starch and sucrose metabolism: pulA, glgC, glgD, malQ, ABK61348.1, glgA, ABK60533.1, galE, galU, ABK61674.1, galU-2
Glycogen metabolic process, and Carbohydrate phosphorylase: pulA, glgC, glgD, glgA, ABK60533.1
Mixed, incl. Phosphotransferase system (PTS), and DeoR-type HTH domain: ABK62377.1, ABK62378.1, ABK60941.1, ABK61383.1, ABK60952.1, ABK61939.1, ABK61413.1, ABK62400.1, sacT, ABK62003.1, ptsI, ABK61730.1, ptsI-2, ABK61331.1, ABK61608.1, ABK61823.1, ABK61547.1, ABK61680.1, ABK62088.1
Phosphotransferase system (PTS), and DeoR-type HTH domain: ABK62400.1, sacT, ABK62003.1, ptsI, ABK61730.1, ptsI-2, ABK61331.1, ABK61608.1, ABK61823.1, ABK61680.1, ABK62088.1
Phosphotransferase system (PTS): ABK62003.1, ptsI, ptsI-2, ABK61331.1, ABK61608.1, ABK62088.1
Mixed, incl. Lactose metabolism, and GlmS/AgaS, SIS domain 1: ABK62377.1, ABK62378.1, ABK60941.1, ABK61383.1, ABK60952.1
Ribosomal protein: rpsU, rpsT, rpmA, rplU, rpmE, rpmH, rpsF, rpsR, rplI, rpmJ, rplQ, rpsI, rpsO, rplS, rpsP, rpmF, rpmB
Mixed, incl. GntR, C-terminal, and Prosthetic group metabolic process: ABK62350.1, ABK60906.1, ABK61883.1, ABK60989.1, ABK60571.1, ABK60727.1
Mixed, incl. DNA integration, and MetI-like superfamily: ABK62461.1, ABK61563.1, ABK62462.1, ABK61060.1, phnA, ABK61186.1, ABK60770.1, ABK62056.1, ABK61602.1, ABK60900.1, ABK60502.1
Mixed, incl. TOBE domain, and ABC-type carbohydrate transporter activity: ABK61186.1, ABK60770.1, ABK62056.1, ABK61602.1, ABK60900.1
Ribosomal protein: rpsT, rpmA, rplU, rpsF, rpsR, rplI, rpsI, rpsO, rplS, rpsP, rpmF, rpmB
Amino-acid biosynthesis, and Cysteine and methionine metabolism: ABK60766.1, argH, argG, ABK62302.1, ABK61793.1, ABK61122.1, megL, ABK60746.1, ABK60927.1, ABK62449.1, metK, cysK, hcp, ABK62577.1, thrB, argF, ABK60718.1, ABK61125.1, proA, proB, proC, ABK61565.1, ABK61061.1, ABK61646.1, ABK61842.1, ABK60820.1, ABK61375.1, ABK61210.1, hisS, hisG, hisD, hisC, hisB, hisA, hisF, hisE, cysS, ABK61388.1, metA, sdaAA, sdaAB, lysA, ABK61264.1, dapH, dapB, dapA, asd, dapF, ilvA, ABK61675.1, ABK62069.1, ABK61965.1, lysA-2, ABK60716.1, argJ, argC, argB, argD
Amino-acid biosynthesis, and Cysteine and methionine metabolism: argH, argG, ABK62302.1, ABK61793.1, ABK61122.1, megL, ABK60746.1, ABK60927.1, ABK62449.1, metK, cysK, thrB, argF, ABK60718.1, ABK61125.1, ABK61646.1, ABK61842.1, ABK60820.1, ABK61375.1, ABK61210.1, hisS, hisG, hisD, hisC, hisB, hisA, hisF, hisE, cysS, ABK61388.1, metA, sdaAA, sdaAB, lysA, ABK61264.1, dapH, dapB, dapA, asd, dapF, ilvA, ABK61675.1, ABK62069.1, ABK61965.1, lysA-2, ABK60716.1, argJ, argC, argB, argD
Aspartate family amino acid metabolic process, and Histidine metabolism: megL, ABK60746.1, ABK60927.1, ABK62449.1, metK, cysK, thrB, ABK60718.1, ABK61125.1, ABK61375.1, ABK61210.1, hisS, hisG, hisD, hisC, hisB, hisA, hisF, hisE, cysS, ABK61388.1, metA, sdaAA, sdaAB, lysA, ABK61264.1, dapH, dapB, dapA, asd, dapF, ilvA, ABK61675.1, ABK60716.1
Aspartate family amino acid metabolic process, and Cysteine metabolic process: megL, ABK60927.1, ABK62449.1, metK, cysK, thrB, ABK60718.1, ABK61125.1, cysS, ABK61388.1, metA, sdaAA, sdaAB, lysA, ABK61264.1, dapH, dapB, dapA, asd, dapF, ilvA, ABK61675.1, ABK60716.1
